L-threonine biosynthesis in Helicobacter pullorum MIT 98-5489

Class: Amino-acid biosynthesis. Proteins placed by automatic annotation (unreviewed entries).

Sub-pathway: L-threonine from L-aspartate
Step 1 of 5: aspartate kinase (EC 2.7.2.4). Genes: HPMG_00368 (C5EYE1)
  L-aspartate + ATP = 4-phospho-L-aspartate + ADP [RHEA:23776]
Step 2 of 5: aspartate-semialdehyde dehydrogenase (EC 1.2.1.11). Genes: asd (HPMG_00489, C5EXM1)
  L-aspartate 4-semialdehyde + phosphate + NADP(+) = 4-phospho-L-aspartate + NADPH + H(+) [RHEA:24284]
Step 3 of 5: homoserine dehydrogenase (EC 1.1.1.3). Genes: HPMG_00869 (C5EYR4)
  L-homoserine + NADP(+) = L-aspartate 4-semialdehyde + NADPH + H(+) [RHEA:15761]
Step 4 of 5: homoserine kinase (EC 2.7.1.39). Genes: thrB (HPMG_01509, C5F197)
  L-homoserine + ATP = O-phospho-L-homoserine + ADP + H(+) [RHEA:13985]
